Pathway: Fructose and mannose metabolism - Exiguobacterium antarcticum
KEGG pathway ean00051
Organism: Exiguobacterium antarcticum (Prokaryotes > Bacteria > Bacilli > Exiguobacterium)
Genes are placed on KEGG's reference pathway by orthology. The organism may not use every step.
Class: Metabolism > Carbohydrate metabolism

Reactions:
* D-Fructose => D-Fructose 6-phosphate. ATP + D-Fructose <=> ADP + D-Fructose 6-phosphate (R00760, EC 2.7.1.4). Catalysed by fructokinase: Eab7_2726.
* D-Fructose 6-phosphate => D-Fructose 1,6-bisphosphate. ATP + D-Fructose 6-phosphate <=> ADP + D-Fructose 1,6-bisphosphate (R00756, EC 2.7.1.11). Catalysed by 6-phosphofructokinase 1: pfkA (Eab7_2058).
* D-Fructose 1,6-bisphosphate => D-Fructose 6-phosphate. D-Fructose 1,6-bisphosphate + H2O <=> D-Fructose 6-phosphate + Orthophosphate (R00762, EC 3.1.3.11). Catalysed by fructose-1,6-bisphosphatase II: Eab7_2537, Eab7_2170.
* D-Fructose 1,6-bisphosphate <=> D-Glyceraldehyde 3-phosphate. D-Fructose 1,6-bisphosphate <=> Glycerone phosphate + D-Glyceraldehyde 3-phosphate (R01068, EC 4.1.2.13). Catalysed by fructose-bisphosphate aldolase, class II: Eab7_2540.
* D-Glyceraldehyde 3-phosphate <=> Glycerone phosphate (R01015, EC 5.3.1.1). Catalysed by triosephosphate isomerase (TIM): tpiA (Eab7_2238).
* D-Fructose 1-phosphate <=> Glycerone phosphate + D-Glyceraldehyde (R02568, EC 4.1.2.13). Catalysed by fructose-bisphosphate aldolase, class II: Eab7_2540.
* D-Fructose 1-phosphate => D-Fructose 1,6-bisphosphate. ATP + D-Fructose 1-phosphate <=> ADP + D-Fructose 1,6-bisphosphate (R13203, EC 2.7.1.56). Catalysed by 1-phosphofructokinase: Eab7_1029.
* D-Fructose => D-Fructose 1-phosphate. Protein N(pi)-phospho-L-histidine + D-Fructose <=> Protein histidine + D-Fructose 1-phosphate (R03232, EC 2.7.1.202). Catalysed by fructose PTS system EIIBC or EIIC component: Eab7_1030.
* D-Allose 6-phosphate <=> D-Allulose 6-phosphate (R09030, EC 5.3.1.6). Catalysed by ribose 5-phosphate isomerase B: Eab7_2503.
